External stimuli response > light > red/far red light > phytochrome-mediated agravitropism > regulator (GIL1)
Digitaria exilis, MapMan bin assignment (PLAZA 5.0)

Identifier: 26.1.1.8.1
Parent bin: External stimuli response > light > red/far red light > phytochrome-mediated agravitropism

Genes assigned to this bin (2):
- Dexi9A01G0002800
- Dexi9B01G0002520
